Biosynthesis of various plant secondary metabolites - Paraburkholderia phytofirmans PsJN
KEGG pathway bpy00999
Organism: Paraburkholderia phytofirmans PsJN (Prokaryotes > Bacteria > Betaproteobacteria > Paraburkholderia)
Projected from a reference pathway through KEGG orthologs, so not all of it need apply to this organism.
Class: Metabolism > Biosynthesis of other secondary metabolites

Reactions:
- L-Methionine => S-Adenosyl-L-methionine. Orthophosphate + Diphosphate + S-Adenosyl-L-methionine <=> ATP + L-Methionine + H2O (R00177, EC 2.5.1.6). Catalysed by S-adenosylmethionine synthetase: Bphyt_0351.
- cis-beta-D-Glucosyl-2-hydroxycinnamate => cis-2-Hydroxycinnamate. cis-beta-D-Glucosyl-2-hydroxycinnamate + H2O <=> cis-2-Hydroxycinnamate + D-Glucose (R04998, EC 3.2.1.21). Catalysed by beta-glucosidase: Bphyt_5888.
- 3-Dehydroshikimate => 3,5-Dehydroshikimate. 3-Dehydroshikimate + NADP+ <=> 3,5-Dehydroshikimate + NADPH + H+ (R12885, EC 1.1.1.25). Catalysed by shikimate dehydrogenase: Bphyt_5512, Bphyt_3419.

Compounds on the reference map, across all species:
S-Adenosyl-L-methionine; Acetyl-CoA; Oxaloacetate; L-Aspartate; L-Methionine; Phosphoenolpyruvate; L-Tryptophan; L-Phenylalanine; L-Tyrosine; Malonyl-CoA; Anthranilate; Agmatine; p-Coumaroyl-CoA; Chorismate; Prephenate; Caffeoyl-CoA; Geranylgeranyl diphosphate; Feruloyl-CoA; trans-Cinnamate; trans,trans-Farnesyl diphosphate; Indole; Shikimate; Coniferyl alcohol; Squalene; Bergaptol; Xanthotoxol; (S)-2,3-Epoxysqualene; 1-O-Galloyl-beta-D-glucose; 3-(2-Hydroxyphenyl)propanoate; Gallate; Scopolin; Bergapten; Scopoletin; trans-2-Hydroxycinnamate; Xanthotoxin; Isopimpinellin; Dihydrocoumarin; 3-Dehydroshikimate; 5-Hydroxyxanthotoxin; Indoleglycerol phosphate; p-Coumaroylagmatine; Pentagalloylglucose; DIMBOA-glucoside; trans-beta-D-Glucosyl-2-hydroxycinnamate; Nicotianamine; (+)-Pinoresinol; cis-2-Hydroxycinnamate; cis-beta-D-Glucosyl-2-hydroxycinnamate; Coumarin; Zeaxanthin; Dronabinol; Cannabidiol; Gramine; Hordatine A; Hordatine B; Crocetin; Crocin; beta-Amyrin; Echinocystic acid; Ginsenoside Rg1; Quillaic acid; Angelicin; Esculetin; Fraxetin; Marmesin; Psoralen; Scoparone; Umbelliferone; Deoxypodophyllotoxin; Dihydroanhydropodorhizol; Lariciresinol; Matairesinol; Cannabidiolic acid; Podophyllotoxin; 3-Hydroxyindolin-2-one; Indolin-2-one; 2'-Deoxymugineic acid; 3''-Deamino-3''-oxonicotianamine; Mugineic acid; 3-Epihydroxymugineic acid; 3-Epihydroxy-2'-deoxymugineic acid; HBOA; DIBOA; DIBOA-glucoside; Picrocrocin; Safranal; Oleanolic acid; trans-Crocetin (beta-D-glucosyl) (beta-D-gentibiosyl) ester; TRIBOA-glucoside; Isoscopoletin; Osthenol; Demethylsuberosin; Secoisolariciresinol; Feruloylagmatine; (+)-Columbianetin; Crocetin dialdehyde; (3S)-3-Hydroxycyclocitral; Dammarenediol-II; beta-D-Glucosyl crocetin; Bis(beta-D-glucosyl) crocetin; beta-D-Gentiobiosyl crocetin; Cannabigerolate; 3,5,7-Trioxododecanoyl-CoA; 2,4-Dihydroxy-6-pentylbenzoate; (-)-Lariciresinol; (-)-Pinoresinol; (+)-Secoisolariciresinol; Ginsenoside Rb1; Protopanaxadiol; Protopanaxatriol; Ginsenoside Rd; Ginsenoside Rg3; Ginsenoside F2; Ginsenoside F1; beta-Citraurin; Bursehernin; (-)-5'-Demethylyatein; Pluviatolide; 6-Hydroxyferuloyl-CoA; 3-(Aminomethyl)indole; (1H-Indol-3-yl)-N-methylmethanamine; Delta9-Tetrahydrocannabinolate; Sideretin; 2,4-Dihydroxycinnamoyl-CoA; Ginsenoside C-K; (20S)-Ginsenoside Rh2; Ginsenoside Rh1; Bergamottin; Epoxybergamottin; 6',7'-Dihydroxybergamottin; 3,5-Dehydroshikimate; 5,8-Dihydroxypsoralen; 8-Hydroxybergapten; 6,7,8-Trihydroxycoumarin; Quillaic acid 3-O-beta-D-glucuronide; Quillaic acid 3-O-beta-D-galactosyl-1,2-beta-D-glucuronide; Quillaic acid 3-O-beta-D-xylosyl-1,3-(beta-D-galactosyl-1,2)-beta-D-glucuronide; Quillaic acid 3-O-alpha-L-rhamnosyl-1,3-(beta-D-galactosyl-1,2)-beta-D-glucuronide; Quillaic acid 3-O-beta-D-xylosyl-1,3-(beta-D-galactosyl-1,2)-beta-D-glucuronide-28-O-beta-D-fucoside; Quillaic acid 3-O-alpha-L-rhamnosyl-1,3-(beta-D-galactosyl-1,2)-beta-D-glucuronide-28-O-beta-D-fucoside; Quillaic acid 3-O-beta-D-xylosyl-1,3-(beta-D-galactosyl-1,2)-beta-D-glucuronide-28-O-alpha-L-rhamnosyl-1,2-beta-D-fucoside; Quillaic acid 3-O-alpha-L-rhamnosyl-1,3-(beta-D-galactosyl-1,2)-beta-D-glucuronide-28-O-alpha-L-rhamnosyl-1,2-beta-D-fucoside; Quillaic acid 3-O-beta-D-xylosyl-1,3-(beta-D-galactosyl-1,2)-beta-D-glucuronide-28-O-beta-D-xylosyl-1,4-alpha-L-rhamnosyl-1,2-beta-D-fucoside; Quillaic acid 3-O-alpha-L-rhamnosyl-1,3-(beta-D-galactosyl-1,2)-beta-D-glucuronide-28-O-beta-D-xylosyl-1,4-alpha-L-rhamnosyl-1,2-beta-D-fucoside; Quillaic acid 3-O-beta-D-xylosyl-1,3-(beta-D-galactosyl-1,2)-beta-D-glucuronide-28-O-beta-D-xylosyl-1,3-beta-D-xylosyl-1,4-alpha-L-rhamnosyl-1,2-beta-D-fucoside; Quillaic acid 3-O-alpha-L-rhamnosyl-1,3-(beta-D-galactosyl-1,2)-beta-D-glucuronide-28-O-beta-D-xylosyl-1,3-beta-D-xylosyl-1,4-alpha-L-rhamnosyl-1,2-beta-D-fucoside; Quillaic acid 3-O-beta-D-xylosyl-1,3-(beta-D-galactosyl-1,2)-beta-D-glucuronide-28-O-beta-D-apiosyl-1,3-beta-D-xylosyl-1,4-alpha-L-rhamnosyl-1,2-beta-D-fucoside; Quillaic acid 3-O-alpha-L-rhamnosyl-1,3-(beta-D-galactosyl-1,2)-beta-D-glucuronide-28-O-beta-D-apiosyl-1,3-beta-D-xylosyl-1,4-alpha-L-rhamnosyl-1,2-beta-D-fucoside; Quillaic acid 3-O-beta-D-xylosyl-1,3-(beta-D-galactosyl-1,2)-beta-D-glucuronide 28-O-beta-D-apiosyl-1,3-beta-D-xylosyl-1,4-(beta-D-glucosyl-1,3)-alpha-L-rhamnosyl-1,2-(alpha-L-rhamnosyl-1,3)-4-O-acetyl-beta-D-fucoside

Related pathways:
- Glycolysis / Gluconeogenesis; Citrate cycle (TCA cycle); Cysteine and methionine metabolism; Phenylalanine, tyrosine and tryptophan biosynthesis; Terpenoid backbone biosynthesis
